# Benzoate degradation - Corynebacterium frankenforstense
KEGG pathway cfk00362
Organism: Corynebacterium frankenforstense (Prokaryotes > Bacteria > Actinomycetota > Corynebacterium)
The steps and any description are KEGG's general ones. This genome's genes are matched to them by orthology.
Class: Metabolism > Xenobiotics biodegradation and metabolism

## Reactions
* Cyclohexane-1-carboxylate => trans-4-Hydroxycyclohexanecarboxylate. Cyclohexane-1-carboxylate + 2 Reduced ferredoxin + Oxygen + 2 H+ <=> trans-4-Hydroxycyclohexanecarboxylate + 2 Oxidized ferredoxin + H2O (R13327, EC 1.14.15.40). Catalysed by 3-phenylpropionate/trans-cinnamate dioxygenase ferredoxin reductase component: CFRA_05970.
* 3-Carboxy-cis,cis-muconate => 2-Carboxy-2,5-dihydro-5-oxofuran-2-acetate. 2-Carboxy-2,5-dihydro-5-oxofuran-2-acetate <=> 3-Carboxy-cis,cis-muconate (R03307, EC 5.5.1.2). Catalysed by 3-carboxy-cis,cis-muconate cycloisomerase: CFRA_10060.
* 3-Hydroxypimeloyl-CoA => 3-Oxopimeloyl-CoA. 3-Hydroxypimeloyl-CoA + NAD+ <=> 3-Oxopimeloyl-CoA + NADH + H+ (R05305, EC 1.1.1.35). Catalysed by 3-hydroxyacyl-CoA dehydrogenase: CFRA_09155.
* Glutaryl-CoA => Crotonoyl-CoA. Glutaryl-CoA + Electron-transferring flavoprotein <=> Crotonoyl-CoA + Reduced electron-transferring flavoprotein + CO2 (R02488, EC 1.3.8.6). Catalysed by glutaryl-CoA dehydrogenase: CFRA_00395, CFRA_00520, CFRA_00540, CFRA_04705.
* Acetoacetyl-CoA => Acetyl-CoA. 2 Acetyl-CoA <=> CoA + Acetoacetyl-CoA (R00238, EC 2.3.1.9). Catalysed by acetyl-CoA C-acetyltransferase: CFRA_00740, CFRA_09160.
